One subsystem of AGORA2 Enterobacteriaceae bacterium 9 2 54FAA, a genome-scale metabolic model of Enterobacteriaceae bacterium 9 2 54FAA, version 2.01: 18 reactions and 15 genes.

1. Amylomaltase (maltotriose), EC 2.4.1.25
   Maltose + maltotriose -> D-glucose + Maltotetraose  (cytosol)
   Genes: 469613.3.peg.3896
   MetaNetX MNXR94163

2. beta-glucosidase (methyl-alpha-D-glucoside), EC 3.2.1.21
   H2O + alpha-Methyl-D-glucoside <-> D-glucose + methanol  (cytosol)
   Genes: 469613.3.peg.3415 or 469613.3.peg.4198
   MetaNetX MNXR94312

3. beta-glucosidase, EC 3.2.1.21
   H2O + beta-Methylglucoside <-> D-glucose + methanol  (cytosol)
   Genes: 469613.3.peg.3415 or 469613.3.peg.4198
   MetaNetX MNXR94313

4. Amylomaltase (maltotetraose), EC 2.4.1.25
   Maltose + Maltotetraose -> D-glucose + maltopentaose  (cytosol)
   Genes: 469613.3.peg.3896
   MetaNetX MNXR94164

5. Amylomaltase (maltopentaose), EC 2.4.1.25
   Maltose + maltopentaose -> D-glucose + Maltohexaose  (cytosol)
   Genes: 469613.3.peg.3896
   MetaNetX MNXR94165

6. Amylomaltase (maltohexaose), EC 2.4.1.25
   Maltose + Maltohexaose -> D-glucose + maltoheptaose  (cytosol)
   Genes: 469613.3.peg.3896
   MetaNetX MNXR94166

7. Maltodextrin phosphorylase (maltoheptaose), EC 2.4.1.1
   maltoheptaose + phosphate <-> D-Glucose 1-phosphate + Maltohexaose  (cytosol)
   Genes: 469613.3.peg.3895
   MetaNetX MNXR39736

8. Glycogen phosphorylase, EC 2.4.1.1
   Glycogen + H+ + phosphate <-> D-Glucose 1-phosphate + glycogen(n-1)  (cytosol)
   Genes: 469613.3.peg.3895 or 469613.3.peg.3901

9. Maltodextrin phosphorylase (maltopentaose), EC 2.4.1.1
   maltopentaose + phosphate <-> D-Glucose 1-phosphate + Maltotetraose  (cytosol)
   Genes: 469613.3.peg.3895
   MetaNetX MNXR83380

10. Maltodextrin phosphorylase (maltohexaose), EC 2.4.1.1
   Maltohexaose + phosphate <-> D-Glucose 1-phosphate + maltopentaose  (cytosol)
   Genes: 469613.3.peg.3895
   MetaNetX MNXR39735

11. Glycogen synthase ADPGlc, EC 2.4.1.21
   ADP alpha-D-glucoside(2-) + glycogen(n-1) <-> ADP + Glycogen  (cytosol)
   Genes: 469613.3.peg.3900

12. 1,4-beta-D-Glucan glucohydrolase, EC 3.2.1.21
   cellobiose + H2O -> 2 D-glucose  (cytosol)
   Genes: 469613.3.peg.3415 or 469613.3.peg.4198
   MetaNetX MNXR6106

13. beta-fructofuranosidase, EC 3.2.1.26
   H2O + Sucrose 6-phosphate -> D-Fructose + D-Glucose 6-phosphate  (cytosol)
   Genes: 469613.3.peg.1473 or 469613.3.peg.1848
   MetaNetX MNXR82862

14. Alpha-Glucosidase, EC 3.2.1.20
   H2O + Maltose -> 2 D-glucose  (cytosol)
   Genes: 469613.3.peg.1409 or 469613.3.peg.2791 or 469613.3.peg.951
   KEGG R00028; MetaNetX MNXR101350

15. maltose-6-phosphate hydrolase, EC 3.2.1.122
   H2O + Maltose 6-phosphate -> D-Glucose 6-phosphate + D-glucose  (cytosol)
   Genes: 469613.3.peg.3540
   MetaNetX MNXR93691

16. maltose O-acetyltransferase, EC 2.3.1.79
   Acetyl-CoA + Maltose <-> Acetyl-maltose + CoA  (cytosol)
   Genes: 469613.3.peg.509
   MetaNetX MNXR3392

17. trehalose-6-phosphate hydrolase, EC 3.2.1.93
   H2O + alpha,alpha-Trehalose 6-phosphate -> D-Glucose 6-phosphate + D-glucose  (cytosol)
   Genes: 469613.3.peg.3536
   MetaNetX MNXR93690

18. UDPglucose Pyrophosphohydrolase, EC 3.6.1.45, 3.6.1.8, 3.6.1.9
   H2O + UDPglucose -> D-Glucose 1-phosphate + 2 H+ + UMP  (cytosol)
   Genes: 469613.3.peg.1224
   KEGG R00287; MetaNetX MNXR105070

Genes: 469613.3.peg.3896, 469613.3.peg.3415, 469613.3.peg.4198, 469613.3.peg.1473, 469613.3.peg.1848, 469613.3.peg.3895, 469613.3.peg.3901, 469613.3.peg.3900, 469613.3.peg.1409, 469613.3.peg.2791, 469613.3.peg.951, 469613.3.peg.3540, 469613.3.peg.509, 469613.3.peg.3536, 469613.3.peg.1224

Subsystem: Starch and sucrose metabolism